Severe drought

Organism: Triticum turgidum
Source: Plant Reactome R-TTU-9928831

Inferred computationally, by protein orthology, from the curated rice pathway; names of forms and residue numbers follow that pathway's proteins.

Part of: Flowering under drought stress

Steps (the source gives no order; links and order are inferred where one step's product is used by another):

Step 1. Expression of RCN1
Outputs: Homologues of RCN1
Takes place in: nucleoplasm
Activated by: Homologues of OsAREB8
Where:
  Homologues of RCN1 = any of TRITD5Av1G097690, TRITD5Bv1G078820
  Homologues of OsAREB8 = any of TRITD7Bv1G030080, TRITD7Av1G054450
Leads to: step 2

Step 2. Translocation of RCN1
Reaction: Homologues of RCN1 [nucleoplasm] -> Homologues of RCN1 [cytosol]

Step 3. Translocation of RCN:14-3-3 tetramer
Reaction: RCN:14-3-3 tetramer [cytosol] -> RCN:14-3-3 tetramer [nucleoplasm]
Where:
  RCN:14-3-3 tetramer = complex of 2 Ghost homologue of GF14C, 2 Homologues of RCN1
Leads to: step 4

Step 4. Formation of florigen repression complex
Reaction: RCN:14-3-3 tetramer + 2 phospho-TRITD5Bv1G175990 -> Florigen repression complex
Takes place in: nucleoplasm
Where:
  phospho-TRITD5Bv1G175990: with phosphorylated residue
  Florigen repression complex = complex of RCN:14-3-3 tetramer, 2 phospho-TRITD5Bv1G175990

Step 5. Expression of ABF1
Outputs: Homologues of ABF1
Takes place in: nucleoplasm
Where:
  Homologues of ABF1 = any of TRITD3Bv1G212830, TRITD3Av1G218210

Members (7): TRITD3Av1G218210, TRITD3Bv1G212830, TRITD5Av1G097690, TRITD5Bv1G078820, TRITD5Bv1G175990, TRITD7Av1G054450, TRITD7Bv1G030080